MapMan bin: RNA processing > RNA modification > tRNA-derived fragment biogenesis
Species: Zea mays
Database: MapMan bin assignment (PLAZA 5.0)
Identifier: 16.5.11
Parent bin: RNA processing > RNA modification
Child terms with annotated genes: RNA processing > RNA modification > tRNA-derived fragment biogenesis > T2-type RNase (RNS) (4)

RNA processing > RNA modification > tRNA-derived fragment biogenesis > T2-type RNase (RNS) (4):
- LOC100126898 (knotted1 induced 1)
- LOC100192110 (uncharacterized LOC100192110)
- LOC100192701 (uncharacterized LOC100192701)
- LOC100284088 (uncharacterized LOC100284088)
